Organism: Campylobacter jejuni. Proteins placed by automatic annotation (unreviewed entries).

Member: glutathione gamma-glutamate hydrolase (EC 3.4.19.13); gamma-glutamyltransferase (EC 2.3.2.2). Genes: ggt (GFF90_04320, Q1EGI4)
  an S-substituted glutathione + H2O = an S-substituted L-cysteinylglycine + L-glutamate [RHEA:59468]
  an N-terminal (5-L-glutamyl)-[peptide] + an alpha-amino acid = 5-L-glutamyl amino acid + an N-terminal L-alpha-aminoacyl-[peptide] [RHEA:23904]
  glutathione + H2O = L-cysteinylglycine + L-glutamate [RHEA:28807]

Pathway: glutathione metabolism (sulfur metabolism) in Campylobacter jejuni.
